Lipoprotein biosynthesis (N-acyl transfer) in Granulicella rosea

Class: Protein modification. Proteins placed by automatic annotation (unreviewed entries).

Member: apolipoprotein N-acyltransferase (EC 2.3.1.269). Genes: lnt (SAMN05421770_101916, A0A239EEZ9), lnt (SAMN05421770_103289, A0A239IUK3)
  N-terminal S-1,2-diacyl-sn-glyceryl-L-cysteinyl-[lipoprotein] + a glycerophospholipid = N-acyl-S-1,2-diacyl-sn-glyceryl-L-cysteinyl-[lipoprotein] + a 2-acyl-sn-glycero-3-phospholipid + H(+) [RHEA:48228]
